L-kynurenine degradation in Cohaesibacter gelatinilyticus

Class: Amino-acid degradation. Proteins placed by automatic annotation (unreviewed entries).

Sub-pathway: L-alanine and anthranilate from L-kynurenine
Step 1 of 1: kynureninase (EC 3.7.1.3). Genes: SAMN06265368_3317 (A0A285PEQ4), SAMN06265368_3453 (A0A285PF39)
  L-kynurenine + H2O = anthranilate + L-alanine + H(+) [RHEA:16813]
  3-hydroxy-L-kynurenine + H2O = 3-hydroxyanthranilate + L-alanine + H(+) [RHEA:25143]
